Organism: Sphaerimonospora thailandensis. Proteins placed by automatic annotation (unreviewed entries).

Sub-pathway: L-tryptophan from chorismate
Step 1 of 5: anthranilate synthase (EC 4.1.3.27). Genes: Mth01_07720 (A0A8J3R5T0)
  chorismate + L-glutamine = anthranilate + pyruvate + L-glutamate + H(+) [RHEA:21732]
Step 2 of 5: anthranilate phosphoribosyltransferase (EC 2.4.2.18). Genes: trpD1 (Mth01_32150, A0A8J3RBT1)
  N-(5-phospho-beta-D-ribosyl)anthranilate + diphosphate = 5-phospho-alpha-D-ribose 1-diphosphate + anthranilate [RHEA:11768]
Step 4 of 5: indole-3-glycerol-phosphate synthase (EC 4.1.1.48). Genes: trpC1 (Mth01_05380, A0A8J3VXU8)
  1-(2-carboxyphenylamino)-1-deoxy-D-ribulose 5-phosphate + H(+) = (1S,2R)-1-C-(indol-3-yl)glycerol 3-phosphate + CO2 + H2O [RHEA:23476]
Step 5 of 5: tryptophan synthase (EC 4.2.1.20). Genes: trpA_1 (Mth01_05400, A0A8J3R3A3), trpB_1 (Mth01_05390, A0A8J3R5M6), trpB_3 (Mth01_44890, A0A8J3RA66), trpB_2 (Mth01_39760, A0A8J3RB04), trpA_2 (Mth01_44900, A0A8J3RE91)
  (1S,2R)-1-C-(indol-3-yl)glycerol 3-phosphate + L-serine = D-glyceraldehyde 3-phosphate + L-tryptophan + H2O [RHEA:10532]

Pathway: L-tryptophan biosynthesis (amino-acid biosynthesis) in Sphaerimonospora thailandensis.
